# Virion - Adenovirus - Trachemys scripta elegans (red-eared slider)
KEGG pathway tst03267
Organism: Trachemys scripta elegans (red-eared slider) (Eukaryotes > Animals > Reptiles > Testudines)
Projected from a reference pathway through KEGG orthologs, so not all of it need apply to this organism.
Class: Genetic Information Processing > Information processing in viruses

Genes
CD80 (117888522): T-lymphocyte activation antigen CD80 [K05412]
CXADR (117888972): coxsackievirus and adenovirus receptor [K06788]
